Pathway: Terpenoid backbone biosynthesis - Streptococcus infantarius subsp. infantarius
KEGG pathway sif00900
Organism: Streptococcus infantarius subsp. infantarius (Prokaryotes > Bacteria > Bacilli > Streptococcus)
The steps and any description are KEGG's general ones. This genome's genes are matched to them by orthology.
Class: Metabolism > Metabolism of terpenoids and polyketides

C10-C20 isoprenoid biosynthesis, bacteria (module M00364, complete in this genome):
1) Dimethylallyl diphosphate + Isopentenyl diphosphate => Geranyl diphosphate. Dimethylallyl diphosphate + Isopentenyl diphosphate <=> Diphosphate + Geranyl diphosphate (R01658, EC 2.5.1.1). Catalysed by geranylgeranyl diphosphate synthase, type II: ispA (Sinf_0510).
2) Geranyl diphosphate + Isopentenyl diphosphate => trans,trans-Farnesyl diphosphate. Geranyl diphosphate + Isopentenyl diphosphate <=> Diphosphate + trans,trans-Farnesyl diphosphate (R02003, EC 2.5.1.10). Catalysed by geranylgeranyl diphosphate synthase, type II: ispA.
3) trans,trans-Farnesyl diphosphate + Isopentenyl diphosphate => Geranylgeranyl diphosphate. trans,trans-Farnesyl diphosphate + Isopentenyl diphosphate <=> Diphosphate + Geranylgeranyl diphosphate (R02061, EC 2.5.1.29). Catalysed by geranylgeranyl diphosphate synthase, type II: ispA.

C5 isoprenoid biosynthesis, mevalonate pathway (module M00095, partly present):
1) Acetyl-CoA <=> Acetoacetyl-CoA. Reaction R00238. No gene is listed for this step.
2) Acetoacetyl-CoA + Acetyl-CoA => (S)-3-Hydroxy-3-methylglutaryl-CoA. (S)-3-Hydroxy-3-methylglutaryl-CoA + CoA <=> Acetyl-CoA + H2O + Acetoacetyl-CoA (R01978, EC 2.3.3.10). Catalysed by hydroxymethylglutaryl-CoA synthase: Sinf_1090.
3) (S)-3-Hydroxy-3-methylglutaryl-CoA => (R)-Mevalonate. Reaction R02082. No gene is listed for this step.
4) (R)-Mevalonate => (R)-5-Phosphomevalonate. ATP + (R)-Mevalonate <=> ADP + (R)-5-Phosphomevalonate (R02245, EC 2.7.1.36). Catalysed by mevalonate kinase: Sinf_1097.
5) (R)-5-Phosphomevalonate => (R)-5-Diphosphomevalonate. ATP + (R)-5-Phosphomevalonate <=> ADP + (R)-5-Diphosphomevalonate (R03245, EC 2.7.4.2). Catalysed by phosphomevalonate kinase: Sinf_1095.
6) (R)-5-Diphosphomevalonate => Isopentenyl diphosphate. ATP + (R)-5-Diphosphomevalonate <=> ADP + Orthophosphate + Isopentenyl diphosphate + CO2 (R01121, EC 4.1.1.33). Catalysed by diphosphomevalonate decarboxylase: mvaD (Sinf_1096).
7) Isopentenyl diphosphate <=> Dimethylallyl diphosphate (R01123, EC 5.3.3.2). Catalysed by isopentenyl-diphosphate Delta-isomerase: Sinf_1094.

Further reactions:
* (S)-3-Hydroxy-3-methylglutaryl-CoA <=> (R)-Mevalonate. (R)-Mevalonate + CoA + 2 NAD+ <=> (S)-3-Hydroxy-3-methylglutaryl-CoA + 2 NADH + 2 H+ (R02081, EC 1.1.1.88). Catalysed by hydroxymethylglutaryl-CoA reductase: Sinf_1091.
* D-Glyceraldehyde 3-phosphate + Pyruvate <=> 1-Deoxy-D-xylulose 5-phosphate. Pyruvate + D-Glyceraldehyde 3-phosphate <=> 1-Deoxy-D-xylulose 5-phosphate + CO2 (R05636, EC 2.2.1.7). Catalysed by 1-deoxy-D-xylulose-5-phosphate synthase: Sinf_1132.
* 4-(Cytidine 5'-diphospho)-2-C-methyl-D-erythritol => 2-Phospho-4-(cytidine 5'-diphospho)-2-C-methyl-D-erythritol. 4-(Cytidine 5'-diphospho)-2-C-methyl-D-erythritol + ATP <=> 2-Phospho-4-(cytidine 5'-diphospho)-2-C-methyl-D-erythritol + ADP (R05634, EC 2.7.1.148). Catalysed by 4-diphosphocytidyl-2-C-methyl-D-erythritol kinase: ispE (Sinf_0075).
* trans,trans-Farnesyl diphosphate => di-trans,poly-cis-Undecaprenyl diphosphate. trans,trans-Farnesyl diphosphate + 8 Isopentenyl diphosphate <=> di-trans,poly-cis-Undecaprenyl diphosphate + 8 Diphosphate (R06447, EC 2.5.1.31). Catalysed by undecaprenyl diphosphate synthase: uppS (Sinf_0211).

Modules complete in this genome:
* C10-C20 isoprenoid biosynthesis, bacteria (M00364)
